Hopanoid biosynthesis in Pandoraea morbifera

Class: Secondary metabolite biosynthesis. Proteins placed by automatic annotation (unreviewed entries).

Other members. Genes: shc (PMO31116_03850, A0A5E4XGS4)
